Organism: Ictidomys tridecemlineatus
Source: Rat Genome Database Pathway Ontology annotations
Evidence codes: ISO sequence orthology

Genes annotated directly (54):
- Actr2 (actin related protein 2): ISO PMID:20739464
- Actr3 (actin related protein 3): ISO PMID:20739464
- Akt1 (AKT serine/threonine kinase 1): ISO from PID; ISO PMID:11311245
- Akt2 (AKT serine/threonine kinase 2): ISO from PID; ISO PMID:11311245; ISO PMID:17629673
- Arpc1a (actin related protein 2/3 complex subunit 1A): ISO PMID:20739464
- Arpc1b (actin related protein 2/3 complex subunit 1B): ISO PMID:20739464
- Arpc2 (actin related protein 2/3 complex subunit 2): ISO PMID:20739464
- Arpc3 (actin related protein 2/3 complex subunit 3): ISO PMID:20739464
- Arpc4 (actin related protein 2/3 complex subunit 4): ISO PMID:20739464
- Arpc5 (actin related protein 2/3 complex subunit 5): ISO PMID:20739464
- Baiap2 (BAR/IMD domain containing adaptor protein 2): ISO PMID:24613967
- Cbl (Cbl proto-oncogene): ISO PMID:24613967
- Cfl1 (cofilin 1): ISO PMID:20739464
- Crk (CRK proto-oncogene, adaptor protein): ISO PMID:24613967
- Cyfip1 (cytoplasmic FMR1 interacting protein 1): ISO PMID:24613967
- Dennd1c (DENN domain containing 1C): ISO PMID:24598362
- Dennd4a (DENN domain containing 4A): ISO PMID:24598362
- Dennd4b (DENN domain containing 4B): ISO PMID:24598362
- Dennd4c (DENN domain containing 4C): ISO PMID:24598362
- Iqgap1 (IQ motif containing GTPase activating protein 1): ISO PMID:24613967
- Kif3a (kinesin family member 3A): ISO PMID:24613967
- Kif5b (kinesin family member 5B): ISO PMID:24613967
- Limk1 (LIM domain kinase 1): ISO PMID:20739464
- Lnpep (leucyl and cystinyl aminopeptidase): ISO from PID; ISO PMID:16967782; ISO PMID:17717074
- Myo1c (myosin IC): ISO PMID:24613967
- Myo5a (myosin VA): ISO PMID:18570632
- Myo5b (myosin VB): ISO PMID:24613967
- Pak1 (p21 (RAC1) activated kinase 1): ISO PMID:24613967
- Plekhg4 (pleckstrin homology and RhoGEF domain containing G4): ISO PMID:24613967
- Prex1 (phosphatidylinositol-3,4,5-trisphosphate dependent Rac exchange factor 1): ISO PMID:24613967
- Rab10 (RAB10, member RAS oncogene family): ISO PMID:17629673; ISO PMID:24598362
- Rab11a (RAB11A, member RAS oncogene family): ISO PMID:17629673
- Rab13 (RAB13, member RAS oncogene family): ISO PMID:24598362
- Rab14 (RAB14, member RAS oncogene family): ISO PMID:17629673; ISO PMID:18701652
- Rab2a (RAB2A, member RAS oncogene family): ISO PMID:17629673
- Rab3ip (RAB3A interacting protein): ISO PMID:24598362
- Rab4a (RAB4A, member RAS oncogene family): ISO PMID:17629673; ISO PMID:8013658
- Rab5a (RAB5A, member RAS oncogene family): ISO PMID:17629673
- Rab8a (RAB8A, member RAS oncogene family): ISO PMID:17629673; ISO PMID:18701652
- Rab8b (RAB8B, member RAS oncogene family): ISO PMID:18570632
- Rac1 (Rac family small GTPase 1): ISO PMID:24613967
- Rapgef1 (Rap guanine nucleotide exchange factor 1): ISO PMID:24613967
- Rhoq (ras homolog family member Q): ISO from PID; ISO PMID:24613967
- Slc2a4 (solute carrier family 2 member 4): ISO from PID; ISO PMID:17629673; ISO PMID:2211693
- Snap23 (synaptosome associated protein 23): ISO PMID:17717074
- Sorbs1 (sorbin and SH3 domain containing 1): ISO PMID:24613967
- Ssh1 (slingshot protein phosphatase 1): ISO PMID:20739464
- Stx4 (syntaxin 4): ISO from PID; ISO PMID:17717074
- Stxbp3 (syntaxin binding protein 3): ISO PMID:17717074
- Stxbp4 (syntaxin binding protein 4): ISO from PID; ISO PMID:17629673
- Tbc1d1 (TBC1 domain family member 1): ISO PMID:24598362
- Tbc1d4 (TBC1 domain family member 4): ISO from PID; ISO PMID:17629673
- Tiam1 (TIAM Rac1 associated GEF 1): ISO PMID:24613967
- Vamp2 (vesicle associated membrane protein 2): ISO from PID; ISO PMID:17717074

Genes annotated directly: ISO from PID (20):
Asip Calm1 Calm2 Calm3 Gsk3b Gys1 Ins Insr Ppp1cc Ppp1r3a Prkci Prkcz Sfn Trip10 Ywhab Ywhae Ywhag Ywhah Ywhaq Ywhaz

Pathway: insulin responsive facilitative sugar transporter mediated glucose transport pathway
The GLUT family contains 14 members in mammals which can be grouped into 3 classes based on sequence similarities. The members of group I (best characterized) and of group III transporters facilitate glucose transport. Of the three members of group I, Slc2a4 (Glut4), is involved in insulin-mediated uptake of glucose in the heart, skeletal muscle and adipose tissue. The response - central to glucose homeostasis - brings together several signaling and trafficking events.
Identifier: PW:0000639
Parent terms: is a facilitative sugar transporter mediated glucose transport pathway
Child terms with annotated genes: altered insulin responsive facilitative sugar transporter mediated glucose transport pathway (2)
